MapMan bin: RNA biosynthesis > transcriptional regulation > C2C2 transcription factor superfamily > GATA trancription factor families > transcription factor (C-GATA)
Species: Allium sativum
Database: MapMan bin assignment (PLAZA 5.0)
Identifier: 15.5.1.3.2
Parent bin: RNA biosynthesis > transcriptional regulation > C2C2 transcription factor superfamily > GATA trancription factor families

Genes assigned to this bin (2):
- Asa7G07230
- Asa8G01640
